One subsystem of AGORA2 Microbacterium gubbeenense DSM 15944, a genome-scale metabolic model of Microbacterium gubbeenense DSM 15944, version 2.01: 15 reactions and 21 genes.
Reactions are grouped by the subsystem they have in other AGORA2 strains.

1. aspartate kinase, irreversible
   L-aspartate + ATP → 4-Phospho-L-aspartate + ADP  (cytoplasm)
   Genes: g.207197.CDS.391 or g.207197.CDS.423

2. aspartate-semialdehyde dehydrogenase, EC 1.2.1.11
   L-Aspartate 4-semialdehyde + NADP+ + phosphate ⇌ 4-Phospho-L-aspartate + H+ + NADPH  (cytoplasm)
   Genes: g.207197.CDS.162 or g.207197.CDS.162

3. choline dehydrogenase, EC 1.1.1.-, 1.1.1.1
   Choline + NAD+ → betaine aldehyde + H+ + NADH  (cytoplasm)
   Genes: g.207197.CDS.2280 or g.207197.CDS.206

4. glycine cleavage complex, EC 2.1.2.10
   S-Aminomethyldihydrolipoylprotein + 5,6,7,8-Tetrahydrofolate → Dihydrolipolprotein + 5,10-Methylenetetrahydrofolate + Ammonium  (cytoplasm)
   Genes: g.207197.CDS.47

5. glycine-cleavage complex, EC 1.8.1.4
   Dihydrolipolprotein + NAD+ → H+ + Lipoylprotein + NADH  (cytoplasm)
   Genes: g.207197.CDS.2331 or g.207197.CDS.1755

6. Glycine Hydroxymethyltransferase, Reversible, EC 2.1.2.1
   L-serine + 5,6,7,8-Tetrahydrofolate ⇌ Glycine + H2O + 5,10-Methylenetetrahydrofolate  (cytoplasm)
   Genes: g.207197.CDS.1812

7. Threonine Aldolase, EC 4.1.2.5
   L-threonine ⇌ Acetaldehyde + Glycine  (cytoplasm)
   Genes: g.207197.CDS.1567

8. homoserine dehydrogenase (NADH), EC 1.1.1.3
   L-homoserine + NAD+ ⇌ L-Aspartate 4-semialdehyde + H+ + NADH  (cytoplasm)
   Genes: g.207197.CDS.1256 or g.207197.CDS.1256

9. homoserine dehydrogenase (NADPH), EC 1.1.1.3
   L-homoserine + NADP+ ⇌ L-Aspartate 4-semialdehyde + H+ + NADPH  (cytoplasm)
   Genes: g.207197.CDS.1256 or g.207197.CDS.1256

10. homoserine kinase, EC 2.7.1.39
   ATP + L-homoserine → ADP + H+ + O-phosphonato-L-homoserine(2-)  (cytoplasm)
   Genes: g.207197.CDS.1085

11. Threonine Synthase, EC 4.2.3.1
   H2O + O-phosphonato-L-homoserine(2-) → phosphate + L-threonine  (cytoplasm)
   Genes: g.207197.CDS.25

12. L-Threonine Deaminase, EC 4.3.1.19
   L-threonine → 2-Oxobutanoate + Ammonium  (cytoplasm)
   Genes: g.207197.CDS.702

13. 3-Phospho-D-glycerateNAD+ 2-oxidoreductase, EC 1.1.1.95
   3-Phospho-D-glycerate + NAD+ ⇌ 3-phosphonatooxypyruvate(3-) + H+ + NADH  (cytoplasm)
   Genes: g.207197.CDS.595 or g.207197.CDS.127 or g.207197.CDS.1355 or g.207197.CDS.98 or g.207197.CDS.344

14. Phosphoserine Transaminase, EC 2.6.1.52
   3-phosphonatooxypyruvate(3-) + L-glutamate → 2-Oxoglutarate + O-Phospho-L-serine  (cytoplasm)
   Genes: g.207197.CDS.1440

15. Phosphoserine Phosphatase (L-Serine), EC 3.1.3.3
   H2O + O-Phospho-L-serine → phosphate + L-serine  (cytoplasm)
   Genes: g.207197.CDS.1948

Genes: g.207197.CDS.162, g.207197.CDS.391, g.207197.CDS.423, g.207197.CDS.2280, g.207197.CDS.206, g.207197.CDS.47, g.207197.CDS.2331, g.207197.CDS.1755, g.207197.CDS.1812, g.207197.CDS.1256, g.207197.CDS.1085, g.207197.CDS.595, g.207197.CDS.127, g.207197.CDS.1355, g.207197.CDS.98, g.207197.CDS.344, g.207197.CDS.1440, g.207197.CDS.1948, g.207197.CDS.1567, g.207197.CDS.702, g.207197.CDS.25

Subsystem: Glycine, serine, alanine, and threonine metabolism